Staphyloxanthin biosynthesis in Priestia megaterium QM B1551

Class: Carotenoid biosynthesis. Proteins placed by automatic annotation (unreviewed entries).

Other members. Genes: BMQ_2023 (D5DQB8)
